Organism: Musa acuminata
Source: MapMan bin assignment (PLAZA 5.0)

Genes assigned to this bin (4):
Ma05_g25700 Ma06_g04330 Ma07_g11330 Ma10_g25720

MapMan bin: Protein translocation > chloroplast > inner envelope TIC translocation system > AAA-ATPase motor complex > malate dehydrogenase component
Identifier: 23.1.3.4.3
Parent bin: Protein translocation > chloroplast > inner envelope TIC translocation system > AAA-ATPase motor complex
